L-lysine biosynthesis via DAP pathway in Novosphingobium mathurense

Class: Amino-acid biosynthesis. Proteins placed by automatic annotation (unreviewed entries).

Sub-pathway: (S)-tetrahydrodipicolinate from L-aspartate
Step 1 of 4: aspartate kinase (EC 2.7.2.4). Genes: SAMN06295987_102545 (A0A1U6HIX2)
  L-aspartate + ATP = 4-phospho-L-aspartate + ADP [RHEA:23776]
Step 2 of 4: aspartate-semialdehyde dehydrogenase (EC 1.2.1.11). Genes: asd (SAMN06295987_101562, A0A1U6GV68)
  L-aspartate 4-semialdehyde + phosphate + NADP(+) = 4-phospho-L-aspartate + NADPH + H(+) [RHEA:24284]
Step 3 of 4: 4-hydroxy-tetrahydrodipicolinate synthase (EC 4.3.3.7). Genes: dapA (SAMN06295987_1011310, A0A1U6H5I5)
  L-aspartate 4-semialdehyde + pyruvate = (2S,4S)-4-hydroxy-2,3,4,5-tetrahydrodipicolinate + H2O + H(+) [RHEA:34171]
Step 4 of 4: 4-hydroxy-tetrahydrodipicolinate reductase (EC 1.17.1.8). Genes: dapB (SAMN06295987_102514, A0A1U6HIS6)
  (S)-2,3,4,5-tetrahydrodipicolinate + NADP(+) + H2O = (2S,4S)-4-hydroxy-2,3,4,5-tetrahydrodipicolinate + NADPH + H(+) [RHEA:35331]
  (S)-2,3,4,5-tetrahydrodipicolinate + NAD(+) + H2O = (2S,4S)-4-hydroxy-2,3,4,5-tetrahydrodipicolinate + NADH + H(+) [RHEA:35323]

Sub-pathway: LL-2,6-diaminopimelate from (S)-tetrahydrodipicolinate (succinylase route)
Step 1 of 3: 2,3,4,5-tetrahydropyridine-2,6-dicarboxylate N-succinyltransferase (EC 2.3.1.117). Genes: dapD (SAMN06295987_105233, A0A1U6ICN5)
  (S)-2,3,4,5-tetrahydrodipicolinate + succinyl-CoA + H2O = (S)-2-succinylamino-6-oxoheptanedioate + CoA [RHEA:17325]
Step 3 of 3: succinyl-diaminopimelate desuccinylase (EC 3.5.1.18). Genes: dapE (SAMN06295987_102510, A0A1U6HIP8)
  N-succinyl-(2S,6S)-2,6-diaminopimelate + H2O = (2S,6S)-2,6-diaminopimelate + succinate [RHEA:22608]

Sub-pathway: DL-2,6-diaminopimelate from LL-2,6-diaminopimelate
Step 1 of 1: diaminopimelate epimerase (EC 5.1.1.7). Genes: dapF (SAMN06295987_10884, A0A1U6IKT8)
  (2S,6S)-2,6-diaminopimelate = meso-2,6-diaminopimelate [RHEA:15393]

Sub-pathway: L-lysine from DL-2,6-diaminopimelate
Step 1 of 1: diaminopimelate decarboxylase (EC 4.1.1.20). Genes: lysA (SAMN06295987_106105, A0A1U6IG39)
  meso-2,6-diaminopimelate + H(+) = L-lysine + CO2 [RHEA:15101]
